MapMan bin: Nutrient uptake > metal homeostasis > iron > regulation > iron uptake regulator (FIT)
Species: Trifolium pratense
Database: MapMan bin assignment (PLAZA 5.0)
Identifier: 25.4.2.1.5
Parent bin: Nutrient uptake > metal homeostasis > iron > regulation

Genes assigned to this bin (2):
- TPR.G21029
- TPR.G36836
